MapMan bin: Protein biosynthesis > organelle machinery > mitochondrial ribosome > mitochondrial ribosome-associated proteins > regulatory protein (PNM1)
Species: Lotus japonicus
Database: MapMan bin assignment (PLAZA 5.0)
Identifier: 17.7.1.3.1
Parent bin: Protein biosynthesis > organelle machinery > mitochondrial ribosome > mitochondrial ribosome-associated proteins

Genes assigned to this bin (2):
- Lj1g0020401
- Lj2g0009795
